Pathway: Glutathione metabolism - Microbulbifer variabilis
KEGG pathway mvb00480
Organism: Microbulbifer variabilis (Prokaryotes > Bacteria > other Gammaproteobacteria > Microbulbifer)
Projected from a reference pathway through KEGG orthologs, so not all of it need apply to this organism.
Only part of this genome's gene assignments is listed here.
Class: Metabolism > Metabolism of other amino acids

Glutathione biosynthesis, glutamate => glutathione (module M00118, complete in this genome):
1. L-Glutamate => gamma-L-Glutamyl-L-cysteine. ATP + L-Glutamate + L-Cysteine <=> ADP + Orthophosphate + gamma-L-Glutamyl-L-cysteine (R00894, EC 6.3.2.2). Catalysed by glutamate---cysteine ligase: gshA (MJO52_20680).
2. gamma-L-Glutamyl-L-cysteine => Glutathione. ATP + gamma-L-Glutamyl-L-cysteine + Glycine <=> ADP + Orthophosphate + Glutathione (R00497, EC 6.3.2.3). Catalysed by glutathione synthase: gshB (MJO52_01170).

Further reactions:
* NADPH + Glutathione disulfide => NADP+ + Glutathione. 2 Glutathione + NADP+ <=> Glutathione disulfide + NADPH + H+ (R00115, EC 1.8.1.7). Catalysed by glutathione reductase (NADPH): gorA (MJO52_07755).
* Glutathione => Glutathione disulfide. Hydrogen peroxide + 2 Glutathione <=> Glutathione disulfide + 2 H2O (R00274, EC 1.11.1.9). Catalysed by glutathione peroxidase: MJO52_03325.
* Glutathione => Cys-Gly + L-Glutamate. Glutathione + H2O <=> Cys-Gly + L-Glutamate (R00494, EC 3.4.19.13). Catalysed by gamma-glutamyltranspeptidase / glutathione hydrolase: ggt (MJO52_20780).
* Cys-Gly => Glycine + L-Cysteine. Cys-Gly + H2O <=> L-Cysteine + Glycine (R00899, EC 3.4.11.1, 3.4.11.2, 3.4.11.23, 3.4.13.-). Catalysed by leucyl aminopeptidase: MJO52_05150; aminopeptidase N: pepN (MJO52_06300), pepN (MJO52_19455); dipeptidase D: MJO52_14360; PepB aminopeptidase: pepB (MJO52_01985).
* Glutathione + L-Amino acid => (5-L-Glutamyl)-L-amino acid + Cys-Gly. Glutathione + L-Amino acid <=> Cys-Gly + (5-L-Glutamyl)-L-amino acid (R01262, EC 2.3.2.2). Catalysed by gamma-glutamyltranspeptidase / glutathione hydrolase: ggt.
* RX + Glutathione => R-S-Glutathione. RX + Glutathione <=> Halide + R-S-Glutathione (R03522, EC 2.5.1.18). Catalysed by glutathione S-transferase: MJO52_06150, MJO52_07510, MJO52_10145, MJO52_13420, MJO52_14340, gstA (MJO52_21090), MJO52_21165.
* R-S-Glutathione => R-S-Cysteinylglycine + L-Glutamate. R-S-Glutathione + H2O <=> R-S-Cysteinylglycine + L-Glutamate (R03916, EC 2.3.2.2). Catalysed by gamma-glutamyltranspeptidase / glutathione hydrolase: ggt.
* R-S-Cysteinylglycine => S-Substituted L-cysteine + Glycine. R-S-Cysteinylglycine + H2O <=> S-Substituted L-cysteine + Glycine (R04951, EC 3.4.11.1, 3.4.11.2, 3.4.11.23, 3.4.13.-). Catalysed by leucyl aminopeptidase: MJO52_05150; aminopeptidase N: pepN; dipeptidase D: MJO52_14360; PepB aminopeptidase: pepB.
* NADP+ => NADPH. Isocitrate + NADP+ <=> 2-Oxoglutarate + CO2 + NADPH + H+ (R00267, EC 1.1.1.42). Catalysed by isocitrate dehydrogenase: icd (MJO52_11415).
* NADP+ => NADPH. 6-Phospho-D-gluconate + NADP+ <=> D-Ribulose 5-phosphate + CO2 + NADPH + H+ (R01528, EC 1.1.1.44). Catalysed by 6-phosphogluconate dehydrogenase: gndA (MJO52_14410).
* NADP+ => NADPH. beta-D-Glucose 6-phosphate + NADP+ <=> D-Glucono-1,5-lactone 6-phosphate + NADPH + H+ (R02736, EC 1.1.1.363, 1.1.1.49). Catalysed by glucose-6-phosphate 1-dehydrogenase: zwf (MJO52_16455).

Modules complete in this genome:
* Glutathione biosynthesis, glutamate => glutathione (M00118)
